Clusters of the STRING functional association network
Organism: Enterobacter kobei

Toxin-antitoxin complex: OLR19177.1 (Transcriptional regulator); OLR19178.1 (Cytoplasmic protein); OLR19198.1 (Hypothetical protein); OLR19449.1 (Toxin of the ChpB-ChpS toxin-antitoxin system); OLR19450.1 (Part of the toxin-antitoxin ChpB-ChpS system); OLR19624.1 (Cell filamentation protein Fic); OLR20363.1 (Antitoxin); OLR20364.1 (VapC toxin family PIN domain ribonuclease); OLR21529.1 (Pemk protein); OLR21530.1 (Antitoxin)
Regulation of cell growth: OLR19449.1 (Toxin of the ChpB-ChpS toxin-antitoxin system); OLR19450.1 (Part of the toxin-antitoxin ChpB-ChpS system); OLR19624.1 (Cell filamentation protein Fic); OLR21529.1 (Pemk protein); OLR21530.1 (Antitoxin)
Toxin-antitoxin complex: OLR19177.1 (Transcriptional regulator); OLR19178.1 (Cytoplasmic protein); OLR19198.1 (Hypothetical protein); OLR20363.1 (Antitoxin); OLR20364.1 (VapC toxin family PIN domain ribonuclease)
Toxin-antitoxin complex, and ParD-like antitoxin of type II bacterial toxin-antitoxin system: OLR21206.1 (Antitoxin); OLR21207.1 (Hypothetical protein); OLR21747.1 (Hypothetical protein); OLR18898.1 (Hypothetical protein); OLR18899.1 (Addiction module toxin RelE); OLR18978.1 (Transcriptional regulator); OLR18979.1 (Addiction module toxin RelE)
Mixed, incl. Toxin SymE, type I toxin-antitoxin system, and Protein serine kinase activity: OLR20076.1 (Transcriptional regulator); OLR20077.1 (Serine/threonine protein kinase); OLR21611.1 (Transcriptional regulator); OLR21612.1 (Diaminopimelate decarboxylase); OLR18096.1 (Hypothetical protein); OLR18097.1 (Hypothetical protein)
Mixed, incl. Purine nucleobase transport, and Protein of unknown function (DUF3828): OLR19418.1 (Hypothetical protein); OLR19419.1 (Hypothetical protein); OLR19421.1 (Hypothetical protein); OLR19422.1 (Addiction module antidote protein, HigA family); OLR19423.1 (Permease); OLR19424.1 (Na+/H+ antiporter)
Mostly uncharacterized, incl. Encapsulin nanocompartment, and Tail length tape measure protein: OLR21445.1 (Phage tail protein); OLR21446.1 (Hypothetical protein); OLR21447.1 (Hypothetical protein); OLR21448.1 (Hypothetical protein); OLR21449.1 (Tail protein (tape measure)); OLR21450.1 (Hypothetical protein); OLR21451.1 (DNA breaking-rejoining protein); OLR21452.1 (Hypothetical protein); OLR21453.1 (Hypothetical protein); OLR21454.1 (Hypothetical protein); OLR21455.1 (Hypothetical protein); OLR21456.1 (Hypothetical protein); OLR21457.1 (Phage coat protein); OLR21458.1 (Hypothetical protein); OLR21459.1 (DUF2213 domain-containing protein); OLR21460.1 (Phage head morphogenesis protein); OLR21461.1 (DUF1073 domain-containing protein); OLR21462.1 (Terminase); OLR21463.1 (Hypothetical protein); OLR21464.1 (Hypothetical protein); OLR21465.1 (Hypothetical protein); OLR21466.1 (Hypothetical protein)
Mostly uncharacterized, incl. Encapsulin nanocompartment, and Tail length tape measure protein: OLR21445.1 (Phage tail protein); OLR21446.1 (Hypothetical protein); OLR21447.1 (Hypothetical protein); OLR21448.1 (Hypothetical protein); OLR21449.1 (Tail protein (tape measure)); OLR21450.1 (Hypothetical protein); OLR21451.1 (DNA breaking-rejoining protein); OLR21452.1 (Hypothetical protein); OLR21453.1 (Hypothetical protein); OLR21454.1 (Hypothetical protein); OLR21455.1 (Hypothetical protein); OLR21456.1 (Hypothetical protein); OLR21457.1 (Phage coat protein); OLR21458.1 (Hypothetical protein); OLR21459.1 (DUF2213 domain-containing protein)
Mixed, incl. Encapsulin nanocompartment: OLR21455.1 (Hypothetical protein); OLR21456.1 (Hypothetical protein); OLR21457.1 (Phage coat protein); OLR21458.1 (Hypothetical protein); OLR21459.1 (DUF2213 domain-containing protein)
Mixed, incl. Tail length tape measure protein, and Adhesion of symbiont to host: OLR21445.1 (Phage tail protein); OLR21446.1 (Hypothetical protein); OLR21447.1 (Hypothetical protein); OLR21448.1 (Hypothetical protein); OLR21449.1 (Tail protein (tape measure))
Mixed, incl. Iron ion binding, and P-loop containing nucleoside triphosphate hydrolase: OLR21460.1 (Phage head morphogenesis protein); OLR21461.1 (DUF1073 domain-containing protein); OLR21462.1 (Terminase); OLR21463.1 (Hypothetical protein); OLR21464.1 (Hypothetical protein); OLR21465.1 (Hypothetical protein)
Mixed, incl. DNA alkylation, and Primosome complex: OLR19918.1 (Bcr/CflA family drug resistance efflux transporter); OLR19919.1 (Rha family transcriptional regulator); OLR19920.1 (Hypothetical protein); OLR21710.1 (Hypothetical protein); OLR20683.1 (Hypothetical protein); OLR20684.1 (Transcriptional regulator); OLR20685.1 (Hypothetical protein); OLR20686.1 (Hypothetical protein); OLR20687.1 (DNA replication protein DnaC); OLR20688.1 (Hypothetical protein); OLR20689.1 (Hypothetical protein); OLR20690.1 (Hypothetical protein); OLR20691.1 (Site-specific DNA-methyltransferase); OLR21524.1 (Very short patch repair endonuclease); OLR21546.1 (MFS transporter); OLR21547.1 (TetR family transcriptional regulator); amn (AMP nucleosidase); OLR18026.1 (DNA (cytosine-5-)-methyltransferase)
Mixed, incl. Primosome complex, and DNA alkylation: OLR21710.1 (Hypothetical protein); OLR20683.1 (Hypothetical protein); OLR20684.1 (Transcriptional regulator); OLR20685.1 (Hypothetical protein); OLR20686.1 (Hypothetical protein); OLR20687.1 (DNA replication protein DnaC); OLR20688.1 (Hypothetical protein); OLR20689.1 (Hypothetical protein); OLR20690.1 (Hypothetical protein); OLR20691.1 (Site-specific DNA-methyltransferase)
Mixed, incl. Bacterial dnaA  protein, and DNA alkylation: OLR20686.1 (Hypothetical protein); OLR20687.1 (DNA replication protein DnaC); OLR20688.1 (Hypothetical protein); OLR20689.1 (Hypothetical protein); OLR20691.1 (Site-specific DNA-methyltransferase)
Mixed, incl. AMP nucleosidase activity, and Mismatch repair: OLR21524.1 (Very short patch repair endonuclease); OLR21546.1 (MFS transporter); OLR21547.1 (TetR family transcriptional regulator); amn (AMP nucleosidase); OLR18026.1 (DNA (cytosine-5-)-methyltransferase)
Mixed, incl. Oxidative phosphorylation, and Positive regulation of secretion: OLR19583.1 (Topoisomerase II); OLR20185.1 (Hypothetical protein); OLR20328.1 (Cytochrome d terminal oxidase subunit 1); OLR20329.1 (Cytochrome d ubiquinol oxidase subunit II); ybgT (Cyd operon protein YbgT); aat (leucyl/phenylalanyl-tRNA--protein transferase); OLR20491.1 (In Escherichia coli the CydCD ABC transporter exports cysteine and glu); OLR20492.1 (Cysteine/glutathione ABC transporter permease/ATP-binding protein CydD); mdoG (Glucan biosynthesis protein G); mdoH (Glucan biosynthesis glucosyltransferase H); OLR20596.1 (Hypothetical protein); slyB (Hypothetical protein); OLR20856.1 (MliC); OLR20901.1 (Acid-shock protein); OLR20902.1 (Carboxypeptidase M32); OLR20903.1 (Hypothetical protein); OLR21059.1 (Cytochrome ubiquinol oxidase subunit I); OLR21060.1 (Cytochrome d ubiquinol oxidase subunit II); OLR21061.1 (DUF2474 domain-containing protein); OLR21181.1 (Hypothetical protein); OLR18028.1 (Proteolipid membrane potential modulator); OLR18029.1 (Hypothetical protein); yhgN (Antibiotic transporter)
Mixed, incl. Aerobic electron transport chain, and Positive regulation of secretion: OLR20328.1 (Cytochrome d terminal oxidase subunit 1); OLR20329.1 (Cytochrome d ubiquinol oxidase subunit II); ybgT (Cyd operon protein YbgT); aat (leucyl/phenylalanyl-tRNA--protein transferase); OLR20491.1 (In Escherichia coli the CydCD ABC transporter exports cysteine and glu); OLR20492.1 (Cysteine/glutathione ABC transporter permease/ATP-binding protein CydD); OLR20901.1 (Acid-shock protein); OLR20902.1 (Carboxypeptidase M32); OLR20903.1 (Hypothetical protein); OLR21059.1 (Cytochrome ubiquinol oxidase subunit I); OLR21060.1 (Cytochrome d ubiquinol oxidase subunit II); OLR21061.1 (DUF2474 domain-containing protein); OLR21181.1 (Hypothetical protein); yhgN (Antibiotic transporter)
Aerobic electron transport chain, and Cytochrome ubiquinol oxidase subunit 2: OLR20328.1 (Cytochrome d terminal oxidase subunit 1); OLR20329.1 (Cytochrome d ubiquinol oxidase subunit II); ybgT (Cyd operon protein YbgT); OLR21059.1 (Cytochrome ubiquinol oxidase subunit I); OLR21060.1 (Cytochrome d ubiquinol oxidase subunit II); OLR21061.1 (DUF2474 domain-containing protein)
Positive regulation of secretion, and Metallocarboxypeptidase activity: OLR20901.1 (Acid-shock protein); OLR20902.1 (Carboxypeptidase M32); OLR20903.1 (Hypothetical protein); OLR21181.1 (Hypothetical protein); yhgN (Antibiotic transporter)
DUS-like, FMN-binding domain, and DNA binding HTH domain, Fis-type: dusA (tRNA dihydrouridine(20/20a) synthase DusA); dusC (tRNA dihydrouridine(16) synthase DusC); dusB (tRNA dihydrouridine synthase DusB); fis (Fis family transcriptional regulator); OLR18593.1 (DUF2556 domain-containing protein)
Mixed, incl. Protein of unknown function DUF1375, and Glucan biosynthesis protein MdoG/MdoD: OLR20185.1 (Hypothetical protein); mdoG (Glucan biosynthesis protein G); mdoH (Glucan biosynthesis glucosyltransferase H); OLR20596.1 (Hypothetical protein); OLR18028.1 (Proteolipid membrane potential modulator); OLR18029.1 (Hypothetical protein)
Mixed, incl. Ethanolamine ammonia-lyase activity, and Amino acid permease: OLR19447.1 (Proline/betaine transporter); OLR19530.1 (D-serine/D-alanine/glycine transporter); OLR19689.1 (MFS transporter); OLR19872.1 (4-hydroxybenzoate transporter); OLR19950.1 (Ethanolamine ammonia-lyase); OLR19951.1 (Ethanolamine ammonia-lyase); OLR19952.1 (Ethanolamine permease); OLR19953.1 (Hypothetical protein); OLR21029.1 (Amino acid permease); OLR21490.1 (Hypothetical protein); OLR21491.1 (Protein kil); OLR21492.1 (Hypothetical protein); OLR21493.1 (Recombinase); OLR18767.1 (2-ketogluconate transporter)
Mixed, incl. Ethanolamine ammonia-lyase activity, and Amino acid permease: OLR19950.1 (Ethanolamine ammonia-lyase); OLR19951.1 (Ethanolamine ammonia-lyase); OLR19952.1 (Ethanolamine permease); OLR19953.1 (Hypothetical protein); OLR21490.1 (Hypothetical protein); OLR21491.1 (Protein kil); OLR21492.1 (Hypothetical protein); OLR21493.1 (Recombinase)
Mixed, incl. Amino acid permease, conserved site, and MFS transporter, metabolite:H symporter: OLR19447.1 (Proline/betaine transporter); OLR19530.1 (D-serine/D-alanine/glycine transporter); OLR19689.1 (MFS transporter); OLR19872.1 (4-hydroxybenzoate transporter); OLR21029.1 (Amino acid permease); OLR18767.1 (2-ketogluconate transporter)
Mixed, incl. acyl-CoA hydrolase activity, and Negative regulation of signaling: OLR20040.1 (Hypothetical protein); OLR20041.1 (acyl-CoA thioesterase II); OLR20043.1 (Cysteine methyltransferase); OLR21280.1 (MBL fold metallo-hydrolase); OLR21281.1 (Hypothetical protein); OLR21282.1 (PhoP regulon feedback inhibition membrane protein MgrB); OLR21283.1 (Hypothetical protein)
Mixed, incl. Fic/DOC family: OLR18667.1 (Hypothetical protein); OLR18668.1 (Hypothetical protein); OLR18669.1 (Addiction module protein); OLR18670.1 (Leader peptide IlvB); OLR18698.1 (Hydroxyacid dehydrogenase)
Mixed, incl. Cationic antimicrobial peptide (CAMP) resistance: OLR17704.1 (Hypothetical protein); OLR17705.1 (Hypothetical protein); OLR17706.1 (Hypothetical protein); OLR17707.1 (Hypothetical protein); OLR17708.1 (Hypothetical protein)
Dodecin-like, and Bacterial nucleoid: OLR19940.1 (DUF1471 domain-containing protein); OLR19941.1 (Hypothetical protein); OLR19942.1 (Multiple stress resistance protein BhsA); OLR19943.1 (TetR family transcriptional regulator); OLR19944.1 (Hypothetical protein)
Mostly uncharacterized, incl. DNA secondary structure binding, and Endodeoxyribonuclease RusA: OLR21470.1 (Hypothetical protein); OLR21471.1 (Endodeoxyribonuclease); OLR21472.1 (Hypothetical protein); OLR21473.1 (Hypothetical protein); OLR21474.1 (Hypothetical protein); OLR21475.1 (Hypothetical protein); OLR21476.1 (Hypothetical protein); OLR21477.1 (Hypothetical protein); OLR21478.1 (Hypothetical protein); OLR21479.1 (Hypothetical protein); OLR21480.1 (Hypothetical protein); OLR21481.1 (Hypothetical protein); OLR21482.1 (Replication protein)
Mixed, incl. DNA replication initiation: OLR21478.1 (Hypothetical protein); OLR21479.1 (Hypothetical protein); OLR21480.1 (Hypothetical protein); OLR21481.1 (Hypothetical protein); OLR21482.1 (Replication protein)
Mixed, incl. DNA topoisomerase, type IA, zn finger, and Threonylcarbamoyl-AMP synthase-like domain: fmt (methionyl-tRNA formyltransferase); def (Peptide deformylase); smg (Hypothetical protein); OLR19063.1 (Hypothetical protein); tsaC (L-threonylcarbamoyladenylate synthase type 1 TsaC); OLR19066.1 (Hypothetical protein)
Mixed, incl. Acetate metabolic process, and Elongation factor P, C-terminal: OLR19468.1 (Hypothetical protein); OLR19469.1 (EF-P beta-lysylation protein EpmB); efp (Elongation factor P); OLR19471.1 (Entericidin B membrane lipoprotein); epmA (Elongation factor P lysine(34) lysyltransferase)
Ribonucleoside monophosphate metabolic process, and Nucleotide catabolic process: udp (Uridine phosphorylase); OLR19335.1 (NAD(P)H-flavin reductase); purD (Phosphoribosylamine--glycine ligase); purH (Bifunctional phosphoribosylaminoimidazolecarboxamide formyltransferase); purA (Adenylosuccinate synthase); OLR19536.1 (2',3'-cyclic-nucleotide 2'-phosphodiesterase); pyrI (Aspartate carbamoyltransferase regulatory subunit); pyrB (Aspartate carbamoyltransferase); deoC (Deoxyribose-phosphate aldolase); deoA (Thymidine phosphorylase); deoB (Phosphopentomutase); deoD (Purine-nucleoside phosphorylase); carA (Carbamoyl phosphate synthase small subunit); carB (Carbamoyl phosphate synthase large subunit); guaC (GMP reductase); OLR19804.1 (Hypoxanthine phosphoribosyltransferase); OLR19876.1 (Hypothetical protein); gpt (Xanthine phosphoribosyltransferase); apt (Adenine phosphoribosyltransferase); adk (Adenylate kinase); OLR20075.1 (Catalyzes the formation of inosine/guanosine monophosphate from inosin); ushA (Bifunctional UDP-sugar hydrolase/5'-nucleotidase); purK (5-(carboxyamino)imidazole ribonucleotide synthase); purE (5-(carboxyamino)imidazole ribonucleotide mutase); OLR20163.1 (Purine-nucleoside phosphorylase); rihA (Pyrimidine-specific ribonucleoside hydrolase RihA); pyrD (Dihydroorotate dehydrogenase (quinone)); pyrC (Dihydroorotase); OLR20672.1 (Adenylosuccinate lyase); add (Adenosine deaminase); OLR21018.1 (Adenylate kinase); pyrF (Orotidine 5'-phosphate decarboxylase); purT (Phosphoribosylglycinamide formyltransferase 2); OLR21774.1 (Hypothetical protein); udk (Uridine kinase); cdd (Cytidine deaminase); purF (Amidophosphoribosyltransferase); cvpA (Membrane protein required for colicin V production); purC (Phosphoribosylaminoimidazolesuccinocarboxamide synthase); OLR17883.1 (Uracil permease); upp (Uracil phosphoribosyltransferase); purM (Phosphoribosylformylglycinamidine cyclo-ligase); purN (Phosphoribosylglycinamide formyltransferase); guaA (Glutamine-hydrolyzing GMP synthase); guaB (IMP dehydrogenase); purL (Phosphoribosylformylglycinamidine synthase); tadA (tRNA adenosine(34) deaminase TadA); OLR18144.1 (LOG family protein); gmk (Guanylate kinase); pyrE (Orotate phosphoribosyltransferase)
Ribonucleoside monophosphate metabolic process: OLR19335.1 (NAD(P)H-flavin reductase); purD (Phosphoribosylamine--glycine ligase); purH (Bifunctional phosphoribosylaminoimidazolecarboxamide formyltransferase); purA (Adenylosuccinate synthase); pyrI (Aspartate carbamoyltransferase regulatory subunit); pyrB (Aspartate carbamoyltransferase); carA (Carbamoyl phosphate synthase small subunit); carB (Carbamoyl phosphate synthase large subunit); guaC (GMP reductase); OLR19804.1 (Hypoxanthine phosphoribosyltransferase); OLR19876.1 (Hypothetical protein); gpt (Xanthine phosphoribosyltransferase); apt (Adenine phosphoribosyltransferase); adk (Adenylate kinase); purK (5-(carboxyamino)imidazole ribonucleotide synthase); purE (5-(carboxyamino)imidazole ribonucleotide mutase); pyrD (Dihydroorotate dehydrogenase (quinone)); pyrC (Dihydroorotase); OLR20672.1 (Adenylosuccinate lyase); OLR21018.1 (Adenylate kinase); pyrF (Orotidine 5'-phosphate decarboxylase); purT (Phosphoribosylglycinamide formyltransferase 2); purF (Amidophosphoribosyltransferase); cvpA (Membrane protein required for colicin V production); purC (Phosphoribosylaminoimidazolesuccinocarboxamide synthase); OLR17883.1 (Uracil permease); purM (Phosphoribosylformylglycinamidine cyclo-ligase); purN (Phosphoribosylglycinamide formyltransferase); guaA (Glutamine-hydrolyzing GMP synthase); guaB (IMP dehydrogenase); purL (Phosphoribosylformylglycinamidine synthase); gmk (Guanylate kinase); pyrE (Orotate phosphoribosyltransferase)
Purine nucleoside monophosphate metabolic process: purD (Phosphoribosylamine--glycine ligase); purH (Bifunctional phosphoribosylaminoimidazolecarboxamide formyltransferase); purA (Adenylosuccinate synthase); guaC (GMP reductase); OLR19804.1 (Hypoxanthine phosphoribosyltransferase); gpt (Xanthine phosphoribosyltransferase); apt (Adenine phosphoribosyltransferase); adk (Adenylate kinase); purK (5-(carboxyamino)imidazole ribonucleotide synthase); purE (5-(carboxyamino)imidazole ribonucleotide mutase); OLR20672.1 (Adenylosuccinate lyase); OLR21018.1 (Adenylate kinase); purT (Phosphoribosylglycinamide formyltransferase 2); purF (Amidophosphoribosyltransferase); cvpA (Membrane protein required for colicin V production); purC (Phosphoribosylaminoimidazolesuccinocarboxamide synthase); purM (Phosphoribosylformylglycinamidine cyclo-ligase); purN (Phosphoribosylglycinamide formyltransferase); guaA (Glutamine-hydrolyzing GMP synthase); guaB (IMP dehydrogenase); purL (Phosphoribosylformylglycinamidine synthase); gmk (Guanylate kinase)
De novo IMP biosynthetic process: purD (Phosphoribosylamine--glycine ligase); purH (Bifunctional phosphoribosylaminoimidazolecarboxamide formyltransferase); purK (5-(carboxyamino)imidazole ribonucleotide synthase); purE (5-(carboxyamino)imidazole ribonucleotide mutase); purT (Phosphoribosylglycinamide formyltransferase 2); purF (Amidophosphoribosyltransferase); cvpA (Membrane protein required for colicin V production); purC (Phosphoribosylaminoimidazolesuccinocarboxamide synthase); purM (Phosphoribosylformylglycinamidine cyclo-ligase); purN (Phosphoribosylglycinamide formyltransferase); purL (Phosphoribosylformylglycinamidine synthase)
De novo IMP biosynthetic process: purD (Phosphoribosylamine--glycine ligase); purH (Bifunctional phosphoribosylaminoimidazolecarboxamide formyltransferase); purF (Amidophosphoribosyltransferase); purM (Phosphoribosylformylglycinamidine cyclo-ligase); purN (Phosphoribosylglycinamide formyltransferase); purL (Phosphoribosylformylglycinamidine synthase)
AMP metabolic process, and GMP metabolic process: purA (Adenylosuccinate synthase); guaC (GMP reductase); OLR19804.1 (Hypoxanthine phosphoribosyltransferase); gpt (Xanthine phosphoribosyltransferase); apt (Adenine phosphoribosyltransferase); adk (Adenylate kinase); OLR20672.1 (Adenylosuccinate lyase); OLR21018.1 (Adenylate kinase); guaA (Glutamine-hydrolyzing GMP synthase); guaB (IMP dehydrogenase); gmk (Guanylate kinase)
GMP biosynthesis, and De novo AMP biosynthetic process: purA (Adenylosuccinate synthase); guaC (GMP reductase); OLR20672.1 (Adenylosuccinate lyase); guaA (Glutamine-hydrolyzing GMP synthase); guaB (IMP dehydrogenase)
De novo UMP biosynthetic process, and Xanthine/uracil permease: OLR19335.1 (NAD(P)H-flavin reductase); pyrI (Aspartate carbamoyltransferase regulatory subunit); pyrB (Aspartate carbamoyltransferase); carA (Carbamoyl phosphate synthase small subunit); carB (Carbamoyl phosphate synthase large subunit); OLR19876.1 (Hypothetical protein); pyrD (Dihydroorotate dehydrogenase (quinone)); pyrC (Dihydroorotase); pyrF (Orotidine 5'-phosphate decarboxylase); OLR17883.1 (Uracil permease); pyrE (Orotate phosphoribosyltransferase)
